Glycolipid desaturation

Organism: Solanum tuberosum
Source: Plant Reactome R-STU-1119300

Inferred computationally, by protein orthology, from the curated rice pathway; names of forms and residue numbers follow that pathway's proteins.

Parent pathway: Fatty acid and lipid metabolism

Steps, following the curated links (steps without a link are placed after those that make their inputs):

Reaction 1: 18:1-16:1-MGDG->18:2-16:1-MGDG
Inputs: 18:1-16:1-MGDG
Outputs: 18:2-16:1-MGDG
Takes place in: cytosol
Catalysed by: Omega-6-fatty acid desaturase, omega-6 fatty acid desaturase activity
Where:
  Omega-6-fatty acid desaturase = any of Homologues of fatty acid desaturase (LOC_OS07G23410.1), Homologues of fatty acid desaturase (LOC_OS02G48560.1), LOC102590621
  Homologues of fatty acid desaturase (LOC_OS07G23410.1) = any of LOC102593159, LOC102579196, LOC102600240, LOC102598267, PGSC0003DMG400035878, LOC102597622, PGSC0003DMG400023846, LOC102597941, PGSC0003DMG402023844, PGSC0003DMG400041652, LOC102580407, PGSC0003DMG400036004, LOC102581806, LOC102584924, LOC102585247, LOC102598049
  Homologues of fatty acid desaturase (LOC_OS02G48560.1) = any of LOC102593159, LOC102579196, LOC102600240, LOC102598267, PGSC0003DMG400035878, LOC102597622, PGSC0003DMG400023848, PGSC0003DMG400023846, PGSC0003DMG402023844, PGSC0003DMG400041652, LOC102597941, LOC102580407, PGSC0003DMG400036004, LOC102581806, LOC102584924, LOC102585247, LOC102598049
Leads to: step 2

Reaction 2: 18:2-16:1-MGDG->18:3-16:1-MGDG
Inputs: 18:2-16:1-MGDG
Outputs: 18:3-16:1-MGDG
Takes place in: cytosol
Catalysed by: PGSC0003DMG400008472, omega-3 fatty acid desaturase activity (EC 1.14.99)
Leads to: step 3

Reaction 3: 18:3-16:1-MGDG->18:3-16:2-MGDG
Inputs: 18:3-16:1-MGDG
Outputs: 18:3-16:2-MGDG
Takes place in: cytosol
Catalysed by: Omega-6-fatty acid desaturase, omega-6 fatty acid desaturase activity
Leads to: step 8

Reaction 4: 18:2-16:1-MGDG->18:2-16:2-MGDG
Inputs: 18:2-16:1-MGDG
Outputs: 18:2-16:2-MGDG
Takes place in: cytosol
Catalysed by: Omega-6-fatty acid desaturase, omega-6 fatty acid desaturase activity
Leads to: step 9

Reaction 5: 18:1-16:1-MGDG->18:1-16:2-MGDG
Inputs: 18:1-16:1-MGDG
Outputs: 18:1-16:2-MGDG
Takes place in: cytosol
Catalysed by: Omega-6-fatty acid desaturase, omega-6 fatty acid desaturase activity
Leads to: step 10, step 6

Reaction 6: 18:1-16:2-MGDG->18:2-16:2-MGDG
Inputs: 18:1-16:2-MGDG
Outputs: 18:2-16:2-MGDG
Takes place in: cytosol
Catalysed by: Omega-6-fatty acid desaturase, omega-6 fatty acid desaturase activity
Leads to: step 9, step 7

Reaction 7: 18:2-16:2-MGDG->18:3-16:2-MGDG
Inputs: 18:2-16:2-MGDG
Outputs: 18:3-16:2-MGDG
Takes place in: cytosol
Catalysed by: PGSC0003DMG400008472, omega-3 fatty acid desaturase activity (EC 1.14.99)
Leads to: step 8

Reaction 8: 18:3-16:2-MGDG->18:3-16:3-MGDG
Inputs: 18:3-16:2-MGDG
Outputs: 18:3-16:3-MGDG
Takes place in: cytosol
Catalysed by: PGSC0003DMG400008472, omega-3 fatty acid desaturase activity (EC 1.14.99)

Reaction 9: 18:2-16:2-MGDG->18:2-16:3-MGDG
Inputs: 18:2-16:2-MGDG
Outputs: 18:2-16:3-MGDG
Takes place in: cytosol
Catalysed by: PGSC0003DMG400008472, omega-3 fatty acid desaturase activity (EC 1.14.99)
Leads to: step 12

Reaction 10: 18:1-16:2-MGDG->18:1-16:3-MGDG
Inputs: 18:1-16:2-MGDG
Outputs: 18:1-16:3-MGDG
Takes place in: cytosol
Catalysed by: PGSC0003DMG400008472, omega-3 fatty acid desaturase activity (EC 1.14.99)
Leads to: step 11

Reaction 11: 18:1-16:3-MGDG->18:2-16:3-MGDG
Inputs: 18:1-16:3-MGDG
Outputs: 18:2-16:3-MGDG
Takes place in: cytosol
Catalysed by: Omega-6-fatty acid desaturase, omega-6 fatty acid desaturase activity
Leads to: step 12

Reaction 12: 18:2-16:3-MGDG->18:3-16:3-MGDG
Inputs: 18:2-16:3-MGDG
Outputs: 18:3-16:3-MGDG
Takes place in: cytosol
Catalysed by: PGSC0003DMG400008472, omega-3 fatty acid desaturase activity (EC 1.14.99)

Reaction 13: 18:1-16:0-MGDG->18:2-16:0-MGDG
Inputs: 18:1-16:0-MGDG
Outputs: 18:2-16:0-MGDG
Takes place in: cytosol
Catalysed by: Omega-6-fatty acid desaturase, omega-6 fatty acid desaturase activity
Leads to: step 14

Reaction 14: 18:2-16:0-MGDG->18:3-16:0-MGDG
Inputs: 18:2-16:0-MGDG
Outputs: 18:3-16:0-MGDG
Takes place in: cytosol
Catalysed by: PGSC0003DMG400008472, omega-3 fatty acid desaturase activity (EC 1.14.99)

Reaction 15: 18:2-18:2-DGDG->18:3-18:2-DGDG
Inputs: 18:2-18:2-DGDG
Outputs: 18:3-18:2-DGDG
Takes place in: cytosol
Catalysed by: PGSC0003DMG400008472, omega-3 fatty acid desaturase activity (EC 1.14.99)
Leads to: step 16

Reaction 16: 18:3-18:2-DGDG->18:3-18:3-DGDG
Inputs: 18:3-18:2-DGDG
Outputs: 18:3-18:3-DGDG
Takes place in: cytosol
Catalysed by: PGSC0003DMG400008472, omega-3 fatty acid desaturase activity (EC 1.14.99)

Reaction 17: 18:2-18:2-DGDG->18:2-18:3-DGDG
Inputs: 18:2-18:2-DGDG
Outputs: 18:2-18:3-DGDG
Takes place in: cytosol
Catalysed by: PGSC0003DMG400008472, omega-3 fatty acid desaturase activity (EC 1.14.99)
Leads to: step 18

Reaction 18: 18:2-18:3-DGDG->18:3-18:3-DGDG
Inputs: 18:2-18:3-DGDG
Outputs: 18:3-18:3-DGDG
Takes place in: cytosol
Catalysed by: PGSC0003DMG400008472, omega-3 fatty acid desaturase activity (EC 1.14.99)

Reaction 19: 18:1-16:0-DGDG->18:2-16:0-DGDG
Inputs: 18:1-16:0-DGDG
Outputs: 18:2-16:0-DGDG
Takes place in: cytosol
Catalysed by: Omega-6-fatty acid desaturase, omega-6 fatty acid desaturase activity
Leads to: step 20

Reaction 20: 18:2-16:0-DGDG->18:3-16:0-DGDG
Inputs: 18:2-16:0-DGDG
Outputs: 18:3-16:0-DGDG
Takes place in: cytosol
Catalysed by: PGSC0003DMG400008472, omega-3 fatty acid desaturase activity (EC 1.14.99)

Reaction 21: 18:2-18:2-MGDG->18:2-18:3-MGDG
Inputs: 18:2-18:2-MGDG
Outputs: 18:2-18:3-MGDG
Takes place in: cytosol
Catalysed by: PGSC0003DMG400008472, omega-3 fatty acid desaturase activity (EC 1.14.99)
Leads to: step 22

Reaction 22: 18:2-18:3-MGDG->18:3-18:3-MGDG
Inputs: 18:2-18:3-MGDG
Outputs: 18:3-18:3-MGDG
Takes place in: cytosol
Catalysed by: PGSC0003DMG400008472, omega-3 fatty acid desaturase activity (EC 1.14.99)

Reaction 23: 18:2-18:2-MGDG->18:3-18:2-MGDG
Inputs: 18:2-18:2-MGDG
Outputs: 18:3-18:2-MGDG
Takes place in: cytosol
Catalysed by: PGSC0003DMG400008472, omega-3 fatty acid desaturase activity (EC 1.14.99)
Leads to: step 24

Reaction 24: 18:3-18:2-MGDG->18:3-18:3-MGDG
Inputs: 18:3-18:2-MGDG
Outputs: 18:3-18:3-MGDG
Takes place in: cytosol
Catalysed by: PGSC0003DMG400008472, omega-3 fatty acid desaturase activity (EC 1.14.99)

Reaction 25: 16:0-18:2-DGDG->16:0-18:3-DGDG
Inputs: 16:0-18:2-DGDG
Outputs: 16:0-18:3-DGDG
Takes place in: cytosol
Catalysed by: PGSC0003DMG400008472, omega-3 fatty acid desaturase activity (EC 1.14.99)

Genes (19): LOC102579196, LOC102580407, LOC102581806, LOC102584924, LOC102585247, LOC102590621, LOC102593159, LOC102597622, LOC102597941, LOC102598049, LOC102598267, LOC102600240, PGSC0003DMG400008472, PGSC0003DMG400023846, PGSC0003DMG400023848, PGSC0003DMG400035878, PGSC0003DMG400036004, PGSC0003DMG400041652, PGSC0003DMG402023844